Transport, Outer Membrane in Streptomyces puniciscabiei TW1S1
Subsystem of EMBL GEMs Streptomyces puniciscabiei TW1S1, a genome-scale metabolic model of Streptomyces puniciscabiei TW1S1. It holds 13 reactions and 3 genes.
The model file names no subsystems; reactions are grouped by the subsystem or pathway that their identifiers have in BiGG, VMH, KEGG or MetaCyc, so a group may be only a fragment of its pathway.

reaction | equation | compartment | EC | gene rule | PMID
4-hydroxybenzaldehyde transport via diffusion (extracellular to periplasm) | 4-Hydroxybenzaldehyde [extracellular space] <=> 4-Hydroxybenzaldehyde [periplasm] | several | - | WP_069778986.1 | -
4-Hydroxybenzoate transport (extracellular) | 4-Hydroxybenzoate [extracellular space] <=> 4-Hydroxybenzoate [periplasm] | several | - | WP_069778986.1 | -
Arsenate transporter (extracellular to periplasm) | Arsenate [extracellular space] <=> Arsenate [periplasm] | several | - | WP_069778986.1 | -
Benzoate transport via diffusion (extracellular to periplasm) | Benzoate [extracellular space] <=> Benzoate [periplasm] | several | - | WP_069778986.1 | -
Guanine transport via diffusion (extracellular to periplasm) | Guanine [extracellular space] <=> Guanine [periplasm] | several | - | WP_069778986.1 | -
Hexadecenoate transport via facilitated irreversible diffusion (extracellular to periplasm) | Hexadecenoate (n-C16:1) [extracellular space] => Hexadecenoate (n-C16:1) [periplasm] | several | - | - | -
4-hydroxyphenylacetate transport via diffusion (extracellular to periplasm) | 4-Hydroxyphenylacetate [extracellular space] <=> 4-Hydroxyphenylacetate [periplasm] | several | - | WP_069780633.1 or WP_069780855.1 | -
L-cysteate transport via ABC system  (extracellular to periplasm) | L-Cysteate [extracellular space] <=> L-Cysteate [periplasm] | several | - | WP_069778986.1 | -
Oxalate:Formate antiporter (extracellular to periplasm) | Oxalate [extracellular space] <=> Oxalate [periplasm] | several | - | WP_069778986.1 | -
Protoheme transport irreversible out via diffusion (periplasm to extracellular) | Protoheme [periplasm] => Protoheme [extracellular space] | several | - | - | -
Toluene  outer membrane porin transport | Toluene [extracellular space] <=> Toluene [periplasm] | several | - | WP_069778986.1 | -
Tetradecenoate transport via facilitated irreversible diffusion (extracellular to periplasm) | Tetradecenoate (n-C14:1) [extracellular space] => Tetradecenoate (n-C14:1) [periplasm] | several | - | - | -
Uridine transport via diffusion (extracellular to periplasm) | Uridine [extracellular space] <=> Uridine [periplasm] | several | - | - | -

Genes: WP_069778986.1, WP_069780633.1, WP_069780855.1